AGORA2 Schwartzia succinivorans DSM 10502: Terpenoid backbone biosynthesis
Organism: Schwartzia succinivorans DSM 10502
14 reactions and 8 genes.

reaction | equation | compartment | EC | gene rule | PMID
1-deoxy-D-xylulose 5-phosphate synthase | Glyceraldehyde 3-phosphate + proton + Pyruvate => Carbon dioxide + 1-deoxy-D-xylulose 5-phosphate | cytosol | 4.1.3.37 | BUA83_RS05345 | -
1-deoxy-D-xylulose reductoisomerase, reversible | 1-deoxy-D-xylulose 5-phosphate + proton + Nicotinamide adenine dinucleotide phosphate - reduced <=> 2-C-methyl-D-erythritol 4-phosphate + Nicotinamide adenine dinucleotide phosphate | cytosol | 1.1.1.267 | BUA83_RS05465 | -
2-C-methyl-D-erythritol 4-phosphate cytidylyltransferase | 2-C-methyl-D-erythritol 4-phosphate + CTP + proton => 4-(cytidine 5-diphospho)-2-C-methyl-D-erythritol + Diphosphate | cytosol | 2.7.7.60 | BUA83_RS03165 | -
4-(cytidine 5-diphospho)-2-C-methyl-D-erythritol kinase | 4-(cytidine 5-diphospho)-2-C-methyl-D-erythritol + ATP => 2-phospho-4-(cytidine 5-diphospho)-2-C-methyl-D-erythritol + ADP + proton | cytosol | 2.7.1.148 | BUA83_RS02945 | -
2-C-methyl-D-erythritol 2,4-cyclodiphosphate synthase | 2-phospho-4-(cytidine 5-diphospho)-2-C-methyl-D-erythritol => 2-C-methyl-D-erythritol 2,4-cyclodiphosphate + CMP | cytosol | 4.6.1.12 | BUA83_RS03170 | -
2C-methyl-D-erythritol 2,4 cyclodiphosphate dehydratase | 2-C-methyl-D-erythritol 2,4-cyclodiphosphate + Nicotinamide adenine dinucleotide - reduced => 1-hydroxy-2-methyl-2-(E)-butenyl 4-diphosphate + Water + Nicotinamide adenine dinucleotide | cytosol | 1.17.7.1 | BUA83_RS05455 | -
1-hydroxy-2-methyl-2-(E)-butenyl 4-diphosphate reductase (dmpp) | 1-hydroxy-2-methyl-2-(E)-butenyl 4-diphosphate + proton + Nicotinamide adenine dinucleotide - reduced => Dimethylallyl diphosphate + Water + Nicotinamide adenine dinucleotide | cytosol | 1.17.1.2 | BUA83_RS05160 | -
4-hydroxy-3-methylbut-2-enyl diphosphate reductase (NADP), reversible | 1-hydroxy-2-methyl-2-(E)-butenyl 4-diphosphate + proton + Nicotinamide adenine dinucleotide phosphate - reduced <=> Dimethylallyl diphosphate + Water + Nicotinamide adenine dinucleotide phosphate | cytosol | 1.17.1.2 | BUA83_RS05160 | -
1-hydroxy-2-methyl-2-(E)-butenyl 4-diphosphate reductase (ipdp) | 1-hydroxy-2-methyl-2-(E)-butenyl 4-diphosphate + proton + Nicotinamide adenine dinucleotide - reduced => Water + Isopentenyl diphosphate + Nicotinamide adenine dinucleotide | cytosol | 1.17.1.2 | BUA83_RS05160 | -
geranylgeranyltranstransferase | 2-trans,6-trans,10-trans-geranylgeranyl diphosphate(3-) + Isopentenyl diphosphate => all-trans-Pentaprenyl diphosphate + Diphosphate | cytosol | 2.5.1.81 | BUA83_RS05760 | -
trans-pentaprenyltranstransferase | Isopentenyl diphosphate + all-trans-Pentaprenyl diphosphate => all-trans-Hexaprenyl diphosphate + Diphosphate | cytosol | 2.5.1.90 | BUA83_RS05760 | -
trans-hexaprenyltranstransferase | all-trans-Hexaprenyl diphosphate + Isopentenyl diphosphate => all-trans-Heptaprenyl diphosphate + Diphosphate | cytosol | 2.5.1.30 | unknown gene and BUA83_RS05760 | -
all-trans-Heptaprenyltransferase | all-trans-Heptaprenyl diphosphate + Isopentenyl diphosphate => all-trans-Octaprenyl diphosphate + Diphosphate | cytosol | 2.5.1.90 | - | -
isopentenyl-diphosphateNAD(P)+ oxidoreductase | 1-hydroxy-2-methyl-2-(E)-butenyl 4-diphosphate + proton + Nicotinamide adenine dinucleotide phosphate - reduced => Water + Isopentenyl diphosphate + Nicotinamide adenine dinucleotide phosphate | cytosol | 1.17.1.2 | BUA83_RS05160 | -

Genes: BUA83_RS02945, BUA83_RS05160, BUA83_RS05465, BUA83_RS05345, BUA83_RS05760, BUA83_RS05455, BUA83_RS03170, BUA83_RS03165